A KEGG organism pathway
Organism: Pirellula staleyi (Prokaryotes > Bacteria > Planctomycetota > Pirellula)
The steps and any description are KEGG's general ones. This genome's genes are matched to them by orthology.

## Reactions
Geranylgeranyl diphosphate => Prephytoene diphosphate. 2 Geranylgeranyl diphosphate <=> Diphosphate + Prephytoene diphosphate (R02065, EC 2.5.1.32). Catalysed by 15-cis-phytoene synthase: Psta_0880.
Prephytoene diphosphate => 15-cis-Phytoene. Prephytoene diphosphate <=> Diphosphate + 15-cis-Phytoene (R04218, EC 2.5.1.32). Catalysed by 15-cis-phytoene synthase: Psta_0880.
Prephytoene diphosphate => 15-cis-Phytoene. Prephytoene diphosphate <=> all-trans-Phytoene + Diphosphate (R07270, EC 2.5.1.32). Catalysed by 15-cis-phytoene synthase: Psta_0880.

This pathway is Carotenoid biosynthesis - Pirellula staleyi.
KEGG pathway psl00906
Class: Metabolism > Metabolism of terpenoids and polyketides
